Dimethylallyl diphosphate biosynthesis in Trichophyton violaceum

Class: Isoprenoid biosynthesis. Proteins placed by automatic annotation (unreviewed entries).

Sub-pathway: dimethylallyl diphosphate from isopentenyl diphosphate
Step 1 of 1: isopentenyl-diphosphate Delta-isomerase (EC 5.3.3.2). Genes: A7D00_0022 (A0A178FPI2)
  isopentenyl diphosphate = dimethylallyl diphosphate [RHEA:23284]
